Organism: Flavobacterium alvei. Proteins placed by automatic annotation (unreviewed entries).

Sub-pathway: XMP from IMP
Step 1 of 1: IMP dehydrogenase (EC 1.1.1.205). Genes: guaB (C3L50_10600, A0A2S5AAM1)
  IMP + NAD(+) + H2O = XMP + NADH + H(+) [RHEA:11708]

Pathway: XMP biosynthesis via de novo pathway (purine metabolism) in Flavobacterium alvei.
